Membrane Metabolism in Actinoplanes globisporus DSM 43857
Subsystem of EMBL GEMs Actinoplanes globisporus DSM 43857, a genome-scale metabolic model of Actinoplanes globisporus DSM 43857. It holds 9 reactions and 1 gene.
The model file names no subsystems; reactions are grouped by the subsystem or pathway that their identifiers have in BiGG, VMH, KEGG or MetaCyc, so a group may be only a fragment of its pathway.

reaction | equation | compartment | EC | gene rule | PMID
FASm220 | 3 H+ + (S)-Methylmalonyl-CoA + 2 NADPH + Arachidic acid => CO2 + CoA + H2O + 2 NADP+ + Methyl behenic acid | cytosol | - | WP_051115131.1 | -
FASm240 | 3 H+ + (S)-Methylmalonyl-CoA + 2 NADPH + Methyl behenic acid => CO2 + CoA + H2O + 2 NADP+ + Dimethyl lignoceric acid | cytosol | - | WP_051115131.1 | -
FASm260 | 3 H+ + (S)-Methylmalonyl-CoA + 2 NADPH + Dimethyl lignoceric acid => CO2 + CoA + H2O + 2 NADP+ + Tri-methyl hexacosanoate | cytosol | - | WP_051115131.1 | -
FASm280 | 3 H+ + (S)-Methylmalonyl-CoA + 2 NADPH + Tri-methyl hexacosanoate => CO2 + CoA + H2O + 2 NADP+ + Tetra-methyl octacosanoate | cytosol | - | WP_051115131.1 | -
PDIMAS | 2 H+ + 2 Tetra-methyl octacosanoate + Phthiocerol A => 2 H2O + Phthiocerol dimycocerosate A (Mtb) | cytosol | - | - | -
PREPTHS | 14 H+ + 2 Malonyl-CoA + 2 (S)-Methylmalonyl-CoA + 10 NADPH + Eicosanoyl-ACP (n-C20:0) => 2 CO2 + 4 CoA + 5 H2O + 10 NADP+ + Phthiocerol precursor bound ACP | cytosol | - | - | -
PREPHACPH | H2O + Phthiocerol precursor bound ACP => Acyl carrier protein + H+ + Phthiocerol precursor | cytosol | - | - | -
PHTHDLS | H+ + Phthiocerol precursor => CO2 + Phthiodolone | cytosol | - | - | -
PHTHS | S-Adenosyl-L-methionine + NADPH + Phthiodolone => S-Adenosyl-L-homocysteine + NADP+ + Phthiocerol A | cytosol | - | - | -